Multi-process regulation > circadian clock system > core oscillator protein (LHY/CCA1)
Dioscorea dumetorum, MapMan bin assignment (PLAZA 5.0)

Identifier: 27.1.1
Parent bin: Multi-process regulation > circadian clock system

Genes assigned to this bin (2):
- DDU002G0129
- DDU637G0043
